One subsystem of EMBL GEMs Paenibacillus pini JCM 16418, a genome-scale metabolic model of Paenibacillus pini JCM 16418: 6 reactions and 2 genes.
The model file names no subsystems; reactions are grouped by the subsystem or pathway that their identifiers have in BiGG, VMH, KEGG or MetaCyc, so a group may be only a fragment of its pathway.

- Cyanate + 3 H+ + Bicarbonate => 2 CO2 + Ammonium in the cytosol. Cyanate aminohydrolase (EC 4.2.1.104), encoded by WP_036652032.1.
- Menaquinol 8 [cytosol] + Nitrate [periplasm] => Menaquinone 8 [cytosol] + H2O [periplasm] + Nitrite [periplasm]. Nitrate reductase (Menaquinol-8) (periplasm) (EC 1.7.99.4), no gene assigned.
- 3 Ubiquinol-8 [cytosol] + 2 H+ [periplasm] + Nitrite [periplasm] => 3 Ubiquinone-8 [cytosol] + 2 H2O [periplasm] + Ammonium [periplasm]. Nitrite Reductase (Ubiquinole-8, periplasm), no gene assigned.
- 3 Menaquinol 8 [cytosol] + 2 H+ [periplasm] + Nitrite [periplasm] => 3 Menaquinone 8 [cytosol] + 2 H2O [periplasm] + Ammonium [periplasm]. Nitrite Reductase (Menaquinole-8, periplasm), no gene assigned.
- NADH + 2 Nitric oxide + 2 O2 => H+ + NAD+ + 2 Nitrate in the cytosol. Nitric oxide dioxygenase (EC 1.14.12.17), encoded by WP_036646854.1.
- NADPH + 2 Nitric oxide + 2 O2 => H+ + NADP+ + 2 Nitrate in the cytosol. Nitric oxide dioxygenase (EC 1.14.12.17), encoded by WP_036646854.1.

Genes: WP_036652032.1, WP_036646854.1

Subsystem: Nitrogen metabolism